Organism: Mus musculus (translated from human by orthology)

Regulation collected from pathway and interaction resources:
Amfr (E3 ubiquitin-protein ligase AMFR) activates [this gene product] [BioGRID, DIP, ELM, HINT, HPRD, IntAct, Lit-BM-17, Wang; PMID 16987818, 17311810, 22328510, 16407162, 26712280, 21914798, 15331598, 16186510, 16275660, 21343306, 22119785, 17681147, 17872946, 18835813, 19828134, 20126661, 21636303, 23333620, 23383273, 26424800]
Selenos (Selenoprotein S) activates [this gene product] [BioGRID, HINT, SIGNOR; PMID 24700463, 15215856, 22119785, 24424410, 26504085, 29238611, 35271311]
Vcpip1 activates [this gene product] [BioGRID, HINT, HPRD, SIGNOR; PMID 24163436, 12473691, 19615732, 21811234, 23500464, 35271311]
Akt1 (RAC-alpha serine/threonine-protein kinase) activates [this gene product] [PhosphoSite, SIGNOR, iPTMnet, phosphoELM; PMID 16027165, 16551632, 19335618]
Ptpn3 (Tyrosine-protein phosphatase non-receptor type 3) inhibits [this gene product] [DEPOD, HINT, HPRD, HPRD-phos, SIGNOR; PMID 10364224, 11087817, 15588985]
Atm (Serine-protein kinase ATM) acts on [this gene product] [PhosphoSite, SPIKE, Sparser, iPTMnet; PMID 28451587, 16140914]
Atr acts on [this gene product] [HPRD, PhosphoSite, SPIKE, Sparser, iPTMnet, phosphoELM; PMID 28451587, 18077418]
Map3k3 (Mitogen-activated protein kinase kinase kinase 3) acts on [this gene product] [PhosphoPoint, SPIKE; PMID 14743216, 17145710]
Prkdc (DNA-dependent protein kinase catalytic subunit) activates [this gene product] [HPRD, PhosphoSite, SPIKE, iPTMnet, phosphoELM; PMID 16140914, 34680224]
Cdk4 (Cyclin-dependent kinase 4) acts on [this gene product] [PhosphoSite; PMID 29950310]
Jak2 (Tyrosine-protein kinase JAK2) acts on [this gene product] [HPRD, PhosphoPoint; PMID 11087817]
Mettl21c (Protein-lysine methyltransferase METTL21C) activates [this gene product] [SIGNOR; PMID 29719249]
Pbx1 (Pre-B-cell leukemia transcription factor 1) acts on [this gene product] [SPIKE; PMID 17200190]
Ptpro (Receptor-type tyrosine-protein phosphatase O) inhibits [this gene product] [SIGNOR; PMID 23533167]
Sh2d2a (SH2 domain-containing protein 2A) acts on [this gene product] [Lit-BM-17, REACH; PMID 15752563]
Signalling regulators without a cited paper, each activates [this gene product]: Elf2 [Wang]
Elf2 (ETS-related transcription factor Elf-2) induces transcription of [this gene product] [DoRothEA-A, ExTRI, GEREDB, HTRI, HTRIdb, SIGNOR, TRRUST, DoRothEA confidence A; PMID 17368566, 18544453]
Pbx1 (Pre-B-cell leukemia transcription factor 1) induces transcription of [this gene product] [ExTRI, GEREDB, Pavlidis2021, TFe, TRRUST, DoRothEA confidence A; PMID 17200190]
Pbx2 (Pre-B-cell leukemia transcription factor 2) induces transcription of [this gene product] [TRRUST, DoRothEA confidence D; PMID 19356220]
Transcription factors without a cited paper, each regulates transcription of [this gene product]: E2f1 [PAZAR, RegNetwork, TRED, DoRothEA confidence A]; E2f4 [ARACNe-GTEx, PAZAR, RegNetwork, TRED, DoRothEA confidence A]
Methylation at Lys315 by Mettl21c [SIGNOR; PMID 29719249]
Phosphorylation at Ser326 by Atm [PhosphoSite, Sparser; PMID 28451587]
Phosphorylation at Ser352 by Akt1 [PhosphoSite, SIGNOR, phosphoELM; PMID 16551632]
Phosphorylation at Thr509 by Cdk4 [PhosphoSite]
Phosphorylation at Ser664 by Cdk4 [PhosphoSite]
Phosphorylation at Ser746 by Akt1 [PhosphoSite, SIGNOR, phosphoELM; PMID 16551632]
Phosphorylation at Ser748 by Akt1 [PhosphoSite, SIGNOR, phosphoELM; PMID 16551632]
Phosphorylation at Ser784 by Prkdc [HPRD, PhosphoSite, phosphoELM]; Atr [HPRD, PhosphoSite, phosphoELM]
Dephosphorylation at Tyr796 by Ptpn3 [HPRD, SIGNOR; PMID 10364224, 15588985]
Phosphorylation at Tyr796 by Ptpn3 [SIGNOR; PMID 10364224]
Dephosphorylation at Tyr805 by Ptpn3 [HPRD; PMID 10364224, 15588985]
Phosphorylation at Tyr805 by Ptpn3 [SIGNOR; PMID 10364224]
Binding partners, no direction known: Adrb2 [BioGRID, InnateDB; PMID 27887991, 23798571]; Ankzf1 [ELM, Lit-BM-17; PMID 21896481, 21914798]; Aspscr1 [HINT, HuRI, IntAct, Lit-BM-17; PMID 18775313, 22207755, 25078495, 26496610, 27762274, 29997244, 33961781, 35271311, 36656859, 21900206, 25416956, 31515488, 32296183, 32814053, 22350894, 23383273, 23443559, 26389662]; Atxn3 [BioGRID, ELM, HINT, HPRD, IntAct, LMPID, Lit-BM-17, SPIKE; PMID 12944474, 16525503, 14749733, 20414249, 25231079, 27762274, 28939772, 32814053, 16822850, 18199748, 19175675, 19843543, 22970133, 23383273, 27851749, 16713569]; Brca1 [HINT, HPRD, SPIKE; PMID 10855792, 35271311, 16713569]; Cep19 [HuRI, IntAct; PMID 25416956, 32296183]; Cftr [HINT, SPIKE; PMID 17110338, 26618866, 29924966, 17145710]; Dtnb [HuRI, IntAct; PMID 25416956, 31515488]; Faf1 [BioGRID, DIP, HINT, IntAct, Lit-BM-17; PMID 20057067, 22102026, 26842564, 21645854, 15743842, 18775313, 21739474, 23293021, 33961781, 21914798, 22350894, 23383273, 24885147, 26389662]; Faf2 [HINT, IntAct, Lit-BM-17; PMID 18711132, 18775313, 22119785, 25078495, 29997244, 35271311, 18835813, 22350894, 22466964, 23665563, 26389662]; Grb2 [IntAct, Lit-BM-17; PMID 25814554]; Hdac6 [BioGRID, HPRD; PMID 18261755, 27623077, 11689694]; Htt [HINT, IntAct; PMID 20126661, 23652004, 30069866, 32814053]; Il9r [NetPath, SPIKE, Wang; PMID 11086075]; Lnx1 [HuRI, IntAct; PMID 25416956, 29892012, 32296183]; Ndrg1 [HPRD, SPIKE; PMID 17220478, 17145710]; Nfkbia [BioGRID, HPRD, SPIKE; PMID 10930447, 9452483, 17145710]; Nsfl1c [DIP, HINT, HPRD, IntAct, Lit-BM-17; PMID 21645854, 22466964, 26712280, 12810701, 16275660, 20414249, 21949850, 25078495, 25775548, 26496610, 27762274, 27913212, 29997244, 33961781, 35271311, 35552390, 12529442, 21900206, 25416956, 32814053, 12473691, 16234241, 18775313, 22350894, 23443559, 26389662, 27226613, 27785701]; Ntaq1 [HuRI, IntAct; PMID 25416956, 32296183]; Nub1 [HINT, LMPID; PMID 24019527, 24100225]; Plaa [HINT, HuRI, IntAct, Lit-BM-17; PMID 19887378, 35271311, 25416956, 32296183]; Psma1 [HuRI, IntAct; PMID 25416956, 32296183]; Psmc1 [HPRD, IntAct; PMID 9452483, 32814053]; Rhbdd1 [ELM, HINT, Lit-BM-17; PMID 27407164]; Rnf19a [BioGRID, HPRD; PMID 16513638, 15456787]; Rnf31 [HINT, InnateDB, LMPID, Lit-BM-17; PMID 24726327, 24461064]; Rpl9 [HuRI, IntAct; PMID 25416956, 32296183]; Rpl9-ps6 [HuRI, IntAct; PMID 25416956, 32296183]; Sik2 [HINT, IntAct, SPIKE; PMID 24129571, 32814053, 17145710]; Sprtn [ELM, HINT; PMID 23042605, 35469923]
Binding partners, no direction known: Svip [BioGRID, ELM, HINT, Lit-BM-17; PMID 21909394, 21914798, 24100225, 35271311, 17872946]; Syvn1 [HINT, LMPID, Lit-BM-17; PMID 16186510, 16289116, 20414249, 24100225, 16822850, 17872946, 26424800]; Tomm34 [HPRD, Lit-BM-17; PMID 11913976]; Traf6 [HINT, SPIKE; PMID 14743216, 17353931, 17145710]; Ubc [BioGRID, HINT, SPIKE; PMID 11483959, 12938929, 12944474, 27407164, 27753622, 28190767, 34642328, 35271311, 36114200]; Ube4b [BioGRID, DIP, HINT, HPRD, SPIKE; PMID 21282470, 26712280, 14749733, 16525503, 20414249, 33961781, 12504083]; Ubox5 [HPRD, HuRI, IntAct; PMID 15189447, 25416956, 32296183]; Ubxn1 [HINT, IntAct; PMID 15362974, 18775313, 21135095, 25416956]; Ubxn10 [HINT, IntAct; PMID 18775313, 29997244]; Ubxn2a [HINT, HuRI, IntAct, Lit-BM-17; PMID 27762274, 29997244, 33961781, 35271311, 21900206, 32296183, 32814053, 18775313, 23443559, 26389662]; Ubxn2b [HINT, HPRD, HuRI, IntAct; PMID 17141156, 25775548, 29997244, 30344098, 33058883, 33961781, 35271311, 37264685, 25416956, 32296183]; Ubxn4 [HINT, IntAct, Lit-BM-17; PMID 18775313, 25078495, 29997244, 35271311, 16968747, 19822669, 26389662]; Ubxn6 [BioGRID, ELM, HINT, HPRD, IntAct, Lit-BM-17; PMID 26475856, 31847414, 21896481, 21914798, 18656546, 18775313, 19174149, 19275885, 25078495, 27762274, 29997244, 33961781, 35271311, 37945741, 32814053, 16807242, 22337587, 22350894, 23383273, 26186194, 26389662, 27913212]; Ubxn7 [HINT, HuRI, IntAct; PMID 18775313, 22466964, 28274878, 33961781, 32296183]; Vamp2 [HINT, IntAct; PMID 27762274, 32814053]; Vcf1 [HINT, HuRI, IntAct; PMID 26496610, 33961781, 25416956, 32296183, 32814053]; [this gene product] [BioGRID, DIP, HINT, HPRD, IntAct, Lit-BM-17, NetPath; PMID 10350210, 12504076, 12807884, 18044963, 20512113, 26712278, 24055316, 26822609, 17346713, 21914798, 22270372, 24196964, 24610782, 26712280, 26818443, 26849035, 27714797, 27762274, 28274878, 29238611, 30591537, 31648844, 31701538, 33402676, 34262183, 34360842, 34405853, 34520757, 34765927, 35190543, 35430615, 35552390, 37264685, 37831771, 37945741, 38326645, 25416956, 16621797, 17525332, 23383273, 11086075]; Wrn [BioGRID, HPRD, SPIKE; PMID 15037256, 17145710]; Yod1 [HINT, HuRI; PMID 19818707, 28244869]; Ywhaz [HINT, IntAct, Lit-BM-17, SPIKE; PMID 15161933, 21988832, 23383273]

Target: Vcp
Identifier: Q01853
Protein name: Transitional endoplasmic reticulum ATPase